AGORA2 Bifidobacterium longum BG7: Nucleotide salvage pathway
Organism: Bifidobacterium longum BG7
4 reactions and 3 genes.

1. Adenine Phosphoribosyltransferase (ADPT), EC 2.4.2.7, 2.4.2.8
   Adenine + 5-Phospho-alpha-D-ribose 1-diphosphate -> AMP + Diphosphate  (cytosol)
   Genes: Bifidobacterium_longum_BG7__.RAST.CDS.1032

2. Guanine Phosphoribosyltransferase (GUAPRT), EC 2.4.2.22, 2.4.2.7, 2.4.2.8
   Guanine + 5-Phospho-alpha-D-ribose 1-diphosphate -> GMP + Diphosphate  (cytosol)
   Genes: Bifidobacterium_longum_BG7__.RAST.CDS.1723

3. Hypoxanthine Phosphoribosyltransferase (Hypoxanthine) (HXPRT), EC 2.4.2.8
   Hypoxanthine + 5-Phospho-alpha-D-ribose 1-diphosphate -> IMP + Diphosphate  (cytosol)
   Genes: Bifidobacterium_longum_BG7__.RAST.CDS.1723

4. uracil phosphoribosyltransferase (UPPRT), EC 2.4.2.9
   5-Phospho-alpha-D-ribose 1-diphosphate + uracil -> Diphosphate + UMP  (cytosol)
   Genes: unknown gene and Bifidobacterium_longum_BG7__.RAST.CDS.1922

Genes: Bifidobacterium_longum_BG7__.RAST.CDS.1032, Bifidobacterium_longum_BG7__.RAST.CDS.1723, Bifidobacterium_longum_BG7__.RAST.CDS.1922